Gamma carboxylation, hypusinylation, hydroxylation, and arylsulfatase activation

Organism: Sus scrofa
Source: Reactome R-SSC-163841; GO: post-translational protein modification (GO:0043687)

Inferred computationally, by protein orthology, from the curated human pathway; names of forms and residue numbers follow that pathway's proteins.

Part of: Post-translational protein modification
Child pathways:
- Hypusinylation
- The activation of arylsulfatases
- Protein hydroxylation
- Synthesis of diphthamide-EEF2
- Gamma-carboxylation, transport, and amino-terminal cleavage of proteins

Steps (the source gives no order):

1. ICMT:Zn2+ transfers CH3 from AdoMet to isoprenylated proteins
Inputs: S-FARN-Cys + SAM
Outputs: SAH + S-FARN-CME
Compartment: cytosol
Catalysed by: ICMT:Zn2+ [endoplasmic reticulum membrane], protein C-terminal S-isoprenylcysteine carboxyl O-methyltransferase activity (EC 2.1.1.100)
Where:
  S-FARN-Cys = S-[(2E,6E)-farnesyl]-L-cysteine residue
  SAM = S-adenosyl-L-methionine zwitterion
  SAH = S-adenosyl-L-homocysteine zwitterion
  S-FARN-CME = S-[(2E,6E)-farnesyl]-L-cysteine methyl ester
  ICMT:Zn2+ = complex of ICMT, Zn2+
PMID: 24971579, 22195972, 19158273, 25059662

2. FN3K phosphorylates ketosamines
Inputs: ketoamines + ATP
Outputs: ADP + ketosamines 3-phosphate
Compartment: cytosol
Catalysed by: FN3K, kinase activity
Where:
  ketoamines = any of FruAm, PsiAm, RibAm
  FruAm = fructosamine
  PsiAm = psicosamine
  RibAm = ribulosamine
  ketosamines 3-phosphate = any of FruAm3P, PsiAm3P, RibAm3P
  FruAm3P = fructosamine 3-phosphate
  PsiAm3P = psicosamine 3-phosphate
  RibAm3P = ribulosamine 3-phosphate
PMID: 15102834, 11016445

3. FN3KRP phosphorylates PsiAm, RibAm
Inputs: PsiAm, RibAm + ATP
Outputs: ADP + PsiAm3P, RibAm3P
Compartment: cytosol
Catalysed by: FN3KRP, kinase activity
Where:
  PsiAm, RibAm = any of PsiAm, RibAm
  PsiAm3P, RibAm3P = any of PsiAm3P, RibAm3P
PMID: 14633848, 15137908

Participating genes (sub-pathways included) (54): A0A5G2QXL0, ARSA, ARSB, ARSD, ARSE, ARSG, ARSI, ARSJ, ARSK, BGLAP, DHPS, DNAJC24, DOHH, DPH1, DPH2, DPH3, DPH5, DPH6, DRG1, DRG2, EEF2, EIF5A, EIF5A2, ETF1, F10, F2, F7, F9, FN3K, FN3KRP, FURIN, GAS6, GGCX, ICMT, JMJD4, JMJD6, JMJD7, KDM8, LOC100621771, OGFOD1, PROC, PROS1, RCCD1, RIOX1, RIOX2, RPL27A, RPL8, RPS23, RWDD1, STS, SUMF1, SUMF2, U2AF2, ZC3H15